Energy Metabolism in Thioalkalivibrio versutus D301
Subsystem of EMBL GEMs Thioalkalivibrio versutus D301, a genome-scale metabolic model of Thioalkalivibrio versutus D301. It holds 5 reactions and 3 genes.
The model file names no subsystems; reactions are grouped by the subsystem or pathway that their identifiers have in BiGG, VMH, KEGG or MetaCyc, so a group may be only a fragment of its pathway.

reaction | equation | compartment | EC | gene rule | PMID
FERIRDe: Quinon:iron(III) oxidoreductase | 2 Fe3+ [extracellular space] + Ubiquinol [cytosol] => 2 Fe2+ [extracellular space] + 2 H+ [extracellular space] + Ubiquinone [cytosol] | several | - | - | -
NADFADOR: NAD:FAD oxidoreductase | FADH2 + 2 NAD+ + Ferredoxin (reduced form 4:2) <=> FAD + 2 NADH + Ferredoxin (oxidized form 4:2) | cytosol | - | - | -
NADHDH: NADH dehydrogenase | 3 H+ [cytosol] + NADH [cytosol] + Ubiquinone [cytosol] => NAD+ [cytosol] + 2 H+ [extracellular space] + Ubiquinol [cytosol] | several | - | WP_018176461.1 or WP_047251726.1 | -
CYTBCYTC: Cytochrome b Cytochrome c electron transfer | Ferrocytochrome c C42H53FeN8O6S2 + Ferricytochrome c <=> Ferricytochrome b + Ferrocytochrome C | cytosol | - | WP_047250945.1 | -
CYTBMQOR2pp: Cytochrome b Menaquinone oxidoreductase | Menaquinol 8 [cytosol] + 2 Ferricytochrome b [cytosol] => Menaquinone 8 [cytosol] + 2 H+ [periplasm] + 2 Ferrocytochrome c C42H53FeN8O6S2 [cytosol] | several | - | - | -

Genes: WP_047250945.1, WP_018176461.1, WP_047251726.1